Organism: Solanum lycopersicum
Source: MapMan bin assignment (PLAZA 5.0)

Genes assigned to this bin (2):
- LOC101244604 (small ribosomal subunit protein uS3x)
- LOC101257282 (small ribosomal subunit protein uS3y)

MapMan bin: Protein biosynthesis > ribosome biogenesis > small ribosomal subunit (SSU) > SSU proteome > component RPS3
Identifier: 17.1.3.1.3
Parent bin: Protein biosynthesis > ribosome biogenesis > small ribosomal subunit (SSU) > SSU proteome
